Pathway: Styrene degradation - Acinetobacter defluvii
KEGG pathway adv00643
Organism: Acinetobacter defluvii (Prokaryotes > Bacteria > other Gammaproteobacteria > Acinetobacter)
Genes are placed on KEGG's reference pathway by orthology. The organism may not use every step.
Class: Metabolism > Xenobiotics biodegradation and metabolism

## Reactions
Acrylamide => Acrylic acid. Acrylic acid + Ammonia <=> Acrylamide + H2O (R05551, EC 3.5.1.4). Catalysed by amidase: DJ533_11210, DJ533_11645.
3-Vinylcatechol => 2-Hydroxy-6-oxoocta-2,4,7-trienoate. 3-Vinylcatechol + Oxygen <=> 2-Hydroxy-6-oxoocta-2,4,7-trienoate (R05404, EC 1.13.11.2). Catalysed by catechol 2,3-dioxygenase: DJ533_01805.
2-Hydroxy-6-oxoocta-2,4,7-trienoate => Acrylic acid + 2-Hydroxy-2,4-pentadienoate. 2-Hydroxy-6-oxoocta-2,4,7-trienoate + H2O <=> 2-Hydroxy-2,4-pentadienoate + Acrylic acid (R05362, EC 3.7.1.9). Catalysed by 2-hydroxymuconate-semialdehyde hydrolase: DJ533_01800, DJ533_16950.
2-Phenylacetamide => Phenylacetic acid. 2-Phenylacetamide + H2O <=> Phenylacetic acid + Ammonia (R02540, EC 3.5.1.4). Catalysed by amidase: DJ533_11210, DJ533_11645.
